Organism: Malassezia restricta CBS 7877. Proteins placed by automatic annotation (unreviewed entries).

Other members. Genes: KGD2 (DNF11_1023, A0A3G2S1P8)

Pathway: L-lysine degradation via saccharopine pathway (amino-acid degradation) in Malassezia restricta CBS 7877.
